A KEGG organism pathway
Organism: Trachypithecus francoisi (Francois's langur) (Eukaryotes > Animals > Mammals > Primates)
Projected from a reference pathway through KEGG orthologs, so not all of it need apply to this organism.

## Interactions and regulation (reference wiring, genes placed by orthology)
TGFA activates EGFR.
EGFR activates SHC1 group (SHC1, SHC2, SHC3, SHC4) and PIK3CA group (PIK3CA, PIK3CB, PIK3CD, PIK3R1, PIK3R2, PIK3R3).
EGFR indirectly activates PLCG1/PLCG2.
SHC1 group activates GRB2.
GRB2 activates SOS1/SOS2.
SOS1/SOS2 activates HRAS/NRAS.
HRAS/NRAS activates ARAF group (ARAF, BRAF, RAF1, 117084479 [RAF1]).
ARAF group activates MAP2K1/MAP2K2 by phosphorylation.
MAP2K1/MAP2K2 activates MAPK3/MAPK1 by phosphorylation.
PLCG1/PLCG2 activates D-myo-Inositol 1,4,5-trisphosphate and Diacylglycerol.
Diacylglycerol activates PRKCA/PRKCB/PRKCG.
PRKCA/PRKCB/PRKCG activates ELK1/117080423 [ELK1].
PIK3CA group activates Phosphatidylinositol-3,4,5-trisphosphate.
Phosphatidylinositol-3,4,5-trisphosphate activates AKT1/AKT3/AKT2.
AKT1/AKT3/AKT2 indirectly activates MTOR.
AKT1/AKT3/AKT2 inhibits BAD.
BAD inhibits BCL2L1.
MTOR activates RPS6KB1/RPS6KB2.
Calcium cation activates PRKCA/PRKCB/PRKCG.
RB1 has lost its interaction with E2F1/E2F2/E2F3.
IGF2 activates IGF1R.
IGF1R activates SHC1 group and PIK3CA group.
TERT activates DNA.
PTEN has lost its interaction with Phosphatidylinositol-3,4,5-trisphosphate.
TP53 has lost its interaction with CDKN1A, GADD45B/GADD45A/GADD45G, BAX, BAK1/117096195 [BAK], DDB2 and POLK.
CDKN2A has lost its interaction with the complex of CDK4/CDK6 + CCND1.
The complex of CDK4/CDK6 + CCND1 phosphorylates RB1.
RB1 dissociates from E2F1/E2F2/E2F3.
TGFB1/TGFB2/TGFB3 activates the complex of TGFBR1 + TGFBR2.
The complex of TGFBR1 + TGFBR2 has lost its interaction with SMAD2/SMAD3.
SMAD2/SMAD3 binds SMAD4.
WNT1 group (WNT1, WNT2, WNT2B, WNT3, WNT3A, WNT4, WNT5A, WNT5B, WNT6, WNT7A, WNT7B, WNT8A, WNT8B, WNT9B, WNT9A, WNT10B, WNT10A, WNT11, WNT16, 117067034 [WNT3]) activates the complex of LRP5/LRP6 + FZD1 group (FZD1, FZD7, FZD2, FZD3, FZD4, FZD8, FZD5, FZD6, FZD9, FZD10).
FZD1 group activates DVL2/DVL3/DVL1.
DVL2/DVL3/DVL1 binds FRAT2/117069266 [FRAT1].
DVL2/DVL3/DVL1 inhibits GSK3B.
Superoxide inhibits KEAP1.
KEAP1 inhibits NFE2L2.
Acrolein inhibits KEAP1.
Hydroperoxyl radical inhibits KEAP1.
4-Hydroxynonenal inhibits KEAP1.
The complex of AXIN1/AXIN2 + APC/APC2 + GSK3B inhibits the complex of CSNK1A1/CSNK1A1L/117070905 [CSNK1A] + CTNNB1 by phosphorylation.
Hydrogen peroxide inhibits KEAP1.
Nitric oxide inhibits KEAP1.
CTNNB1 activates TCF7 group (TCF7, TCF7L1, TCF7L2, LEF1).
TCF7 group induces expression of MYC and CCND1.
Hydroxyl radical inhibits KEAP1.
NFE2L2 induces expression of HMOX1, NQO1, GSTO2 group (GSTO2, GSTO1, MGST3, GSTM3, GSTM4, GSTT2B, MGST2, MGST1, GSTP1, 117062130 [GST], 117070174 [GST], 117075950 [GST], 117075953 [GST], 117076051 [GST], 117076337 [GST], 117078076 [GST], 117087357 [GST], 117087358 [GST], 117087359 [GST], 117087887 [GST], 117088539 [GST], 117089797 [GST], 117094970 [GST], 117096564 [GST]) and TXNRD3 group (TXNRD3, TXNRD1, TXNRD2, 117081616 [TXNRD]).
HGF activates MET.
MET activates GRB2 and GAB1.
GAB1 activates PIK3CA group.
AKT1/AKT3/AKT2 inhibits BAD by phosphorylation.
The complex of ARID1A/ARID1B + ACTG1 group (ACTG1, ACTB, 117081956 [ACTB_G1], 117083152 [ACTB_G1], 117094375 [ACTB_G1]) + PHF10/DPF1 + ACTL6A/ACTL6B + SMARCD2/SMARCD3/SMARCD1 + SMARCE1 binds the complex of SMARCB1 + SMARCC1/SMARCC2 + SMARCA4/SMARCA2.
The complex of SMARCB1 + SMARCC1/SMARCC2 + SMARCA4/SMARCA2 binds the complex of ARID2 + PBRM1 + SMARCE1 + BRD7 + ACTG1 group + ACTL6A/ACTL6B + SMARCD2/SMARCD3/SMARCD1 + PHF10/DPF1.

## Genes
WNT2 (117072941): protein Wnt-2 [K00182]
WNT2B (117076502): protein Wnt-2b [K00182]
117067034: wingless-type MMTV integration site family, member 3 [K00312]
WNT3 (117067470): proto-oncogene Wnt-3 [K00312]
WNT3A (117074535): protein Wnt-3a [K00312]
NQO1 (117087977): NAD(P)H dehydrogenase [quinone] 1 isoform X1 [K00355; EC 1.6.5.2]
WNT4 (117093159): protein Wnt-4 [K00408]
WNT5A (117083018): protein Wnt-5a isoform X1 [K00444]
WNT5B (117090718): protein Wnt-5b isoform X1 [K00444]
WNT6 (117094509): protein Wnt-6 [K00445]
HMOX1 (117095936): heme oxygenase 1 [K00510; EC 1.14.14.18]
WNT7A (117083292): protein Wnt-7a [K00572]
WNT7B (117096327): protein Wnt-7b [K00572]
WNT8A (117064599): protein Wnt-8a [K00714]
WNT8B (117068492): protein Wnt-8b [K00714]
117062130: glutathione S-transferase Mu 3-like [K00799; EC 2.5.1.18]
GSTO2 (117067243): glutathione S-transferase omega-2 [K00799; EC 2.5.1.18]
GSTO1 (117067248): glutathione S-transferase omega-1 [K00799; EC 2.5.1.18]
117070174: glutathione S-transferase Mu 5-like [K00799; EC 2.5.1.18]
MGST3 (117074295): microsomal glutathione S-transferase 3 [K00799; EC 2.5.1.18]
GSTM3 (117075949): glutathione S-transferase Mu 3 isoform X1 [K00799; EC 2.5.1.18]
117075950: glutathione S-transferase Mu 2 isoform X1 [K00799; EC 2.5.1.18]
GSTM4 (117075952): glutathione S-transferase Mu 4 isoform X1 [K00799; EC 2.5.1.18]
117075953: glutathione S-transferase Mu 5 isoform X1 [K00799; EC 2.5.1.18]
GSTT2B (117075998): glutathione S-transferase theta-2B [K00799; EC 2.5.1.18]
117076051: glutathione S-transferase theta-1 isoform X1 [K00799; EC 2.5.1.18]
117076337: glutathione S-transferase theta-4 [K00799; EC 2.5.1.18]
117078076: glutathione S-transferase omega-1-like [K00799; EC 2.5.1.18]
MGST2 (117085934): microsomal glutathione S-transferase 2 isoform X1 [K00799; EC 2.5.1.18]
117087357: glutathione S-transferase A1 [K00799; EC 2.5.1.18]
117087358: glutathione S-transferase A3 [K00799; EC 2.5.1.18]
117087359: glutathione S-transferase A4 isoform X1 [K00799; EC 2.5.1.18]
117087887: microsomal glutathione S-transferase 1-like [K00799; EC 2.5.1.18]
117088539: LOW QUALITY PROTEIN: glutathione S-transferase A4-like [K00799; EC 2.5.1.18]
117089797: glutathione S-transferase Mu 2-like [K00799; EC 2.5.1.18]
MGST1 (117090442): microsomal glutathione S-transferase 1 [K00799; EC 2.5.1.18]
117094970: glutathione S-transferase Mu 3-like [K00799; EC 2.5.1.18]
117096564: glutathione S-transferase theta-4-like [K00799; EC 2.5.1.18]
PIK3CA (117083761): phosphatidylinositol 4,5-bisphosphate 3-kinase catalytic subunit alpha isoform isoform X1 [K00922; EC 2.7.1.153]
PIK3CB (117084122): phosphatidylinositol 4,5-bisphosphate 3-kinase catalytic subunit beta isoform [K00922; EC 2.7.1.153]
PIK3CD (117093348): phosphatidylinositol 4,5-bisphosphate 3-kinase catalytic subunit delta isoform isoform X1 [K00922; EC 2.7.1.153]
WNT9B (117067211): protein Wnt-9b [K01064]
WNT9A (117074665): protein Wnt-9a [K01064]
PTEN (117086074): phosphatidylinositol 3,4,5-trisphosphate 3-phosphatase and dual-specificity protein phosphatase PTEN isoform X1 [K01110; EC 3.1.3.16, 3.1.3.48, 3.1.3.67]
PLCG1 (117068778): 1-phosphatidylinositol 4,5-bisphosphate phosphodiesterase gamma-1 isoform X1 [K01116; EC 3.1.4.11]
WNT10B (117090187): protein Wnt-10b [K01357]
WNT10A (117094507): protein Wnt-10a [K01357]
WNT11 (117080124): protein Wnt-11 [K01384]
WNT16 (117073269): protein Wnt-16 [K01558]
APC (117064818): adenomatous polyposis coli protein isoform X1 [K02085]
APC2 (117076657): adenomatous polyposis coli protein 2 isoform X1 [K02085]
CDK4 (117089862): cyclin-dependent kinase 4 [K02089; EC 2.7.11.22]
CDK6 (117073473): cyclin-dependent kinase 6 [K02091; EC 2.7.11.22]
CTNNB1 (117083938): catenin beta-1 isoform X1 [K02105]
AXIN1 (117097916): axin-1 isoform X1 [K02157]
BAD (117080612): bcl2-associated agonist of cell death [K02158]
BAX (117091541): apoptosis regulator BAX isoform X1 [K02159]
FZD2 (117066878): frizzled-2 [K02235]
FZD3 (117094272): frizzled-3 isoform X1 [K02329]
DVL2 (117067800): segment polarity protein dishevelled homolog DVL-2 [K02353]
DVL3 (117083812): segment polarity protein dishevelled homolog DVL-3 isoform X1 [K02353]
DVL1 (117093472): segment polarity protein dishevelled homolog DVL-1 isoform X1 [K02353]
FZD4 (117081165): frizzled-4 isoform X1 [K02354]
FZD8 (117088210): frizzled-8 [K02375]
FZD5 (117094596): frizzled-5 [K02375]
FZD6 (117078854): frizzled-6 isoform X1 [K02376]
FZD1 (117072635): frizzled-1 [K02432]
FZD7 (117094645): frizzled-7 [K02432]
TCF7 (117065864): transcription factor 7 isoform X1 [K02620]
PIK3R1 (117065206): phosphatidylinositol 3-kinase regulatory subunit alpha isoform X1 [K02649]
PIK3R2 (117075022): phosphatidylinositol 3-kinase regulatory subunit beta [K02649]
PIK3R3 (117092662): phosphatidylinositol 3-kinase regulatory subunit gamma isoform X1 [K02649]
PRKCA (117067396): protein kinase C alpha type isoform X1 [K02677; EC 2.7.11.13]
HRAS (117081688): GTPase HRas isoform X1 [K02833]
FZD9 (117073094): frizzled-9 [K02842]
FZD10 (117089178): frizzled-10 [K02842]
LRP5 (117079885): low-density lipoprotein receptor-related protein 5 isoform X1 [K03068]
LRP6 (117090502): low-density lipoprotein receptor-related protein 6 [K03068]
117069266: frequently rearranged in advanced T-cell lymphomas 1 [K03069]
GSK3B (117083458): glycogen synthase kinase-3 beta isoform X1 [K03083; EC 2.7.11.26]
FRAT2 (117069095): LOW QUALITY PROTEIN: GSK-3-binding protein FRAT2 [K03096]
SOS1 (117062427): son of sevenless homolog 1 isoform X1 [K03099]
SOS2 (117069667): LOW QUALITY PROTEIN: son of sevenless homolog 2 [K03099]
WNT1 (117090185): proto-oncogene Wnt-1 [K03209]
POLK (117065273): DNA polymerase kappa isoform X1 [K03511; EC 2.7.7.7]
EGFR (117073506): epidermal growth factor receptor isoform X1 [K04361; EC 2.7.10.1]
GRB2 (117066678): growth factor receptor-bound protein 2 [K04364]
BRAF (117072297): serine/threonine-protein kinase B-raf isoform X1 [K04365; EC 2.7.11.1]
RAF1 (117083269): RAF proto-oncogene serine/threonine-protein kinase isoform X1 [K04366; EC 2.7.11.1]
117084479: LOW QUALITY PROTEIN: RAF proto-oncogene serine/threonine-protein kinase-like [K04366; EC 2.7.11.1]
MAP2K1 (117070473): dual specificity mitogen-activated protein kinase kinase 1 [K04368; EC 2.7.12.2]
MAP2K2 (117076490): dual specificity mitogen-activated protein kinase kinase 2 [K04369; EC 2.7.12.2]
MAPK3 (117087606): mitogen-activated protein kinase 3 isoform X1 [K04371; EC 2.7.11.24]
MAPK1 (117096627): mitogen-activated protein kinase 1 [K04371; EC 2.7.11.24]
ELK1 (117078321): ETS domain-containing protein Elk-1 isoform X1 [K04375]
117080423: ETS domain-containing protein Elk-1 [K04375]
MYC (117078846): myc proto-oncogene protein [K04377]
AXIN2 (117067402): axin-2 isoform X1 [K04385]
TGFBR2 (117084287): TGF-beta receptor type-2 isoform X1 [K04388; EC 2.7.11.30]
GADD45B (117075703): growth arrest and DNA damage-inducible protein GADD45 beta [K04402]
GADD45A (117092072): growth arrest and DNA damage-inducible protein GADD45 alpha [K04402]
GADD45G (117098362): growth arrest and DNA damage-inducible protein GADD45 gamma [K04402]
TP53 (117067758): cellular tumor antigen p53 isoform X1 [K04451]
AKT1 (117071286): RAC-alpha serine/threonine-protein kinase [K04456; EC 2.7.11.1]
AKT3 (117076331): RAC-gamma serine/threonine-protein kinase isoform X1 [K04456; EC 2.7.11.1]
AKT2 (117091956): RAC-beta serine/threonine-protein kinase isoform X1 [K04456; EC 2.7.11.1]
TCF7L1 (117062119): transcription factor 7-like 1 [K04490]
TCF7L2 (117066750): transcription factor 7-like 2 isoform X1 [K04491]
LEF1 (117085762): lymphoid enhancer-binding factor 1 isoform X1 [K04492]
SMAD2 (117063928): mothers against decapentaplegic homolog 2 isoform X1 [K04500]
SMAD4 (117063892): mothers against decapentaplegic homolog 4 isoform X1 [K04501]
CCND1 (117081518): G1/S-specific cyclin-D1 [K04503]
BCL2L1 (117068616): bcl-2-like protein 1 isoform X1 [K04570]
TGFBR1 (117098928): TGF-beta receptor type-1 isoform X1 [K04674; EC 2.7.11.30]
RPS6KB1 (117067326): ribosomal protein S6 kinase beta-1 isoform X1 [K04688; EC 2.7.11.1]
RPS6KB2 (117080241): ribosomal protein S6 kinase beta-2 isoform X1 [K04688; EC 2.7.11.1]
IGF1R (117070145): insulin-like growth factor 1 receptor isoform X1 [K05087; EC 2.7.10.1]
MET (117073436): hepatocyte growth factor receptor [K05099; EC 2.7.10.1]
HGF (117072632): hepatocyte growth factor isoform X1 [K05460]
NFE2L2 (117094810): nuclear factor erythroid 2-related factor 2 isoform X1 [K05638]
ACTG1 (117066827): actin, cytoplasmic 2 [K05692]
ACTB (117072721): actin, cytoplasmic 1 [K05692]
117081956: actin, cytoplasmic 1-like [K05692]
117083152: actin [K05692]
117094375: LOW QUALITY PROTEIN: actin-like [K05692]
PLCG2 (117088112): 1-phosphatidylinositol 4,5-bisphosphate phosphodiesterase gamma-2 [K05859; EC 3.1.4.11]
SHC1 (117075160): SHC-transforming protein 1 isoform X1 [K06279]
RB1 (117063258): retinoblastoma-associated protein [K06618]
E2F3 (117086783): transcription factor E2F3 isoform X1 [K06620]
CDKN2A (117098660): cyclin-dependent kinase inhibitor 2A isoform X1 [K06621]
CDKN1A (117087134): cyclin-dependent kinase inhibitor 1 [K06625]
MTOR (117093322): serine/threonine-protein kinase mTOR isoform X1 [K07203; EC 2.7.11.1]
NRAS (117074634): GTPase NRas [K07828]
TGFA (117061979): protransforming growth factor alpha isoform X1 [K08774]
ARAF (117078298): serine/threonine-protein kinase A-Raf [K08845; EC 2.7.11.1]
CSNK1A1 (117065587): casein kinase I isoform X1 [K08957; EC 2.7.11.1]
117070905: LOW QUALITY PROTEIN: casein kinase I-like [K08957; EC 2.7.11.1]
CSNK1A1L (117097168): casein kinase I [K08957; EC 2.7.11.1]
E2F2 (117093139): transcription factor E2F2 isoform X1 [K09389]
GAB1 (117085965): GRB2-associated-binding protein 1 [K09593]
DDB2 (117080146): DNA damage-binding protein 2 isoform X1 [K10140]
KEAP1 (117076190): kelch-like ECH-associated protein 1 [K10456]
TERT (117064701): telomerase reverse transcriptase [K11126; EC 2.7.7.49]
ACTL6A (117083767): actin-like protein 6A isoform X1 [K11340]
SMARCA4 (117076060): transcription activator BRG1 isoform X1 [K11647; EC 5.6.2.-]
SMARCA2 (117098519): probable global transcription activator SNF2L2 isoform X1 [K11647; EC 5.6.2.-]
SMARCB1 (117096557): SWI/SNF-related matrix-associated actin-dependent regulator of chromatin subfamily B member 1 isoform X1 [K11648]
SMARCC1 (117080512): SWI/SNF complex subunit SMARCC1 isoform X1 [K11649]
SMARCC2 (117089945): SWI/SNF complex subunit SMARCC2 isoform X1 [K11649]
SMARCD2 (117067433): SWI/SNF-related matrix-associated actin-dependent regulator of chromatin subfamily D member 2 isoform X1 [K11650]
SMARCD3 (117073618): SWI/SNF-related matrix-associated actin-dependent regulator of chromatin subfamily D member 3 isoform X1 [K11650]
SMARCD1 (117090143): SWI/SNF-related matrix-associated actin-dependent regulator of chromatin subfamily D member 1 isoform X1 [K11650]
SMARCE1 (117067057): SWI/SNF-related matrix-associated actin-dependent regulator of chromatin subfamily E member 1 isoform X1 [K11651]
ACTL6B (117072285): actin-like protein 6B isoform X1 [K11652]
ARID1A (117093056): AT-rich interactive domain-containing protein 1A isoform X1 [K11653]
ARID1B (117097243): AT-rich interactive domain-containing protein 1B isoform X1 [K11653]
BRD7 (117087767): bromodomain-containing protein 7 [K11723]
PBRM1 (117082863): protein polybromo-1 isoform X1 [K11757]
ARID2 (117090244): AT-rich interactive domain-containing protein 2 isoform X1 [K11765]
TGFB1 (117075968): transforming growth factor beta-1 proprotein isoform X1 [K13375]
TGFB2 (117074794): transforming growth factor beta-2 proprotein isoform X1 [K13376]
TGFB3 (117069299): transforming growth factor beta-3 proprotein [K13377]
IGF2 (117081142): insulin-like growth factor II isoform X1 [K13769]
BAK1 (117087056): bcl-2 homologous antagonist/killer [K14021]
117096195: bcl-2 homologous antagonist/killer-like [K14021]
SHC2 (117074894): SHC-transforming protein 2 isoform X1 [K17447]
SHC3 (117098366): SHC-transforming protein 3 [K17448]
SHC4 (117070688): SHC-transforming protein 4 [K17449]
E2F1 (117068658): LOW QUALITY PROTEIN: transcription factor E2F1 [K17454]
PRKCB (117087485): protein kinase C beta type isoform X1 [K19662; EC 2.7.11.13]
PRKCG (117091710): protein kinase C gamma type isoform X1 [K19663; EC 2.7.11.13]
TXNRD3 (117078214): LOW QUALITY PROTEIN: thioredoxin reductase 3 [K22182; EC 1.8.1.9]
117081616: LOW QUALITY PROTEIN: thioredoxin reductase 1, cytoplasmic-like [K22182; EC 1.8.1.9]
TXNRD1 (117089505): thioredoxin reductase 1, cytoplasmic isoform X1 [K22182; EC 1.8.1.9]
TXNRD2 (117096028): thioredoxin reductase 2, mitochondrial isoform X1 [K22182; EC 1.8.1.9]
PHF10 (117096858): BRG1-associated factor 45A [K22197]
DPF1 (117092459): zinc finger protein neuro-d4/cer-d4 [K22198]
SMAD3 (117070466): mothers against decapentaplegic homolog 3 isoform X1 [K23605]
GSTP1 (117081010): glutathione S-transferase P [K23790; EC 2.5.1.18]

Name of this pathway: Hepatocellular carcinoma - Trachypithecus francoisi (Francois's langur)
KEGG pathway tfn05225
Class: Human Diseases > Cancer: specific types

Hepatocellular carcinoma (HCC) is a major type of primary liver cancer and one of the rare human neoplasms etiologically linked to viral factors. It has been shown that, after HBV/HCV infection and alcohol or aflatoxin B1 exposure, genetic and epigenetic changes occur. The recurrent mutated genes were found to be highly enriched in multiple key driver signaling processes, including telomere maintenance, TP53, cell cycle regulation, the Wnt/beta-catenin pathway (CTNNB1 and AXIN1), the phosphatidylinositol-3 kinase (PI3K)/AKT/mammalian target of rapamycin (mTOR) pathway. Recent studies using whole-exome sequencing have revealed recurrent mutations in new driver genes involved in the chromatin remodelling (ARID1A and ARID2) and the oxidative stress (NFE2L2) pathways.
